Organism: Halobacillus dabanensis. Proteins placed by automatic annotation (unreviewed entries).

Sub-pathway: GMP from XMP (L-Gln route)
Step 1 of 1: GMP synthase (glutamine-hydrolyzing) (EC 6.3.5.2). Genes: guaA (SAMN04487936_104145, A0A1I3U3F7)
  XMP + L-glutamine + ATP + H2O = GMP + L-glutamate + AMP + diphosphate + 2 H(+) [RHEA:11680]

Pathway: GMP biosynthesis (purine metabolism) in Halobacillus dabanensis.
